AGORA2 Acidobacterium capsulatum ATCC 51196: CoA synthesis
Organism: Acidobacterium capsulatum ATCC 51196
10 reactions and 7 genes.

- apoprotein + Coenzyme A => acyl carrier protein + proton + adenosine 3,5-bismonophosphate(4-) in the cytosol. acyl-carrier protein synthase (EC 2.7.8.7), no gene assigned.
- 3-methyl-2-oxobutanoate + Water + 5,10-Methylenetetrahydrofolate => 2-Dehydropantoate + 5,6,7,8-Tetrahydrofolate in the cytosol. 3-methyl-2-oxobutanoate hydroxymethyltransferase (EC 2.1.2.11), encoded by ACP_RS09565.
- 2-Dehydropantoate + proton + Nicotinamide adenine dinucleotide phosphate - reduced <=> Nicotinamide adenine dinucleotide phosphate + (R)-Pantoate in the cytosol. 2 dehydropantoate 2 reductase (EC 1.1.1.169), encoded by ACP_RS16570.
- beta-alanine + ATP + (R)-Pantoate => AMP + proton + (R)-Pantothenate + Diphosphate in the cytosol. pantothenate synthase (EC 6.3.2.1), encoded by ACP_RS09560.
- ATP + (R)-Pantothenate => D-4-Phosphopantothenate + ADP + proton in the cytosol. Pantothenate Kinase (EC 2.7.1.33), encoded by ACP_RS12270.
- D-4-Phosphopantothenate + ATP + L-cysteine => N-((R)-4-Phosphopantothenoyl)-L-cysteine + AMP + proton + Diphosphate in the cytosol. Phosphopantothenate-Cysteine Ligase (EC 6.3.2.-, 6.3.2.5), encoded by ACP_RS02960.
- N-((R)-4-Phosphopantothenoyl)-L-cysteine + proton => Carbon dioxide + Pantetheine 4-phosphate in the cytosol. Phosphopantothenoylcysteine Decarboxylase (EC 4.1.1.36), encoded by ACP_RS02960 and ACP_RS02960.
- ATP + proton + Pantetheine 4-phosphate => Dephospho-CoA + Diphosphate in the cytosol. Phosphopantetheine Adenylyltransferase (Ec 2.7.7.3), encoded by ACP_RS15805.
- ATP + Dephospho-CoA => ADP + Coenzyme A + proton in the cytosol. Dephospho Coenzyme A Kinase (EC 2.7.1.24), encoded by ACP_RS09450.
- D-4-Phosphopantothenate + CTP + L-cysteine => N-((R)-4-Phosphopantothenoyl)-L-cysteine + CMP + proton + Diphosphate in the cytosol. (R)-4-Phosphopantothenate:L-Cysteine Ligase Ec:6.3.2.5, encoded by ACP_RS02960.

Genes: ACP_RS09450, ACP_RS16570, ACP_RS09565, ACP_RS09560, ACP_RS12270, ACP_RS02960, ACP_RS15805